Beta-alanine biosynthesis in Monoraphidium neglectum

Class: Amino-acid biosynthesis. Proteins placed by automatic annotation (unreviewed entries).

Other members. Genes: MNEG_4561 (A0A0D2NDK8)
